Trehalose biosynthesis in Corynebacterium genitalium ATCC 33030

Class: Glycan biosynthesis. Proteins placed by automatic annotation (unreviewed entries).

Member: trehalose-phosphatase (EC 3.1.3.12). Genes: otsB (HMPREF0291_10892, D7WA17)
  alpha,alpha-trehalose 6-phosphate + H2O = alpha,alpha-trehalose + phosphate [RHEA:23420]
Other members. Genes: treZ (HMPREF0291_11289, D7WEV1)
